# RNA processing > pre-mRNA splicing > U2-type-intron-specific major spliceosome > U2 small nuclear ribonucleoprotein particle (snRNP) > pre-mRNA splicing factor (SPF30)

Organism: Allium sativum
Source: MapMan bin assignment (PLAZA 5.0)

Genes assigned to this bin (5):
Asa6G03679, Asa5G01167, Asa0G05139, Asa2G00779, Asa2G00782

Identifier: 16.2.1.2.6
Parent bin: RNA processing > pre-mRNA splicing > U2-type-intron-specific major spliceosome > U2 small nuclear ribonucleoprotein particle (snRNP)
